CMP-3-deoxy-D-manno-octulosonate biosynthesis in Moraxella catarrhalis

Class: Nucleotide-sugar biosynthesis. Proteins placed by automatic annotation (unreviewed entries).

Sub-pathway: CMP-3-deoxy-D-manno-octulosonate from 3-deoxy-D-manno-octulosonate and CTP
Step 1 of 1: 3-deoxy-manno-octulosonate cytidylyltransferase (EC 2.7.7.38). Genes: kdsB (AO384_2135, A0A198UEB9)
  3-deoxy-alpha-D-manno-oct-2-ulosonate + CTP = CMP-3-deoxy-beta-D-manno-octulosonate + diphosphate [RHEA:23448]
